Pyrimidine biosynthesis in Gleimia hominis UMB0859

Genome GCF_002871945.2 (Actinomycetota); 4 of 10 orthologous groups present.

- Adk, Adenylate kinase (COG0563; EC 2.7.4.3): CJ187_RS00600 (WP_102216223.1, 195 aa)
- PyrH, Uridylate kinase (COG0528; EC 2.7.4.22): CJ187_RS04515 (WP_102217244.1, 248 aa)
- Ndk, Nucleoside diphosphate kinase (COG0105; EC 2.7.4.6): CJ187_RS04635 (WP_102217222.1, 155 aa)
- PyrG, CTP synthase (UTP-ammonia lyase) (COG0504; EC 6.3.4.2): CJ187_RS07970 (WP_102217038.1, 563 aa)
Not found in this genome: PyrB (COG0540), PyrC (COG0418), AllB (COG0044), PyrD (COG0167), PyrE (COG0461), PyrF (COG0284)
